# Photosynthesis > photophosphorylation > photosystem I > LHC-I complex > component LHCa2

Organism: Coffea canephora
Source: MapMan bin assignment (PLAZA 5.0)

Genes assigned to this bin (1):
- Cc11_g16910

Identifier: 1.1.4.1.2
Parent bin: Photosynthesis > photophosphorylation > photosystem I > LHC-I complex
